Protein ubiquitination in Penicillium digitatum PHI26

Class: Protein modification. Proteins placed by automatic annotation (unreviewed entries).

Member: ribose-phosphate diphosphokinase (EC 2.7.6.1). Genes: PDIG_87140 (K9FQB9)
  D-ribose 5-phosphate + ATP = 5-phospho-alpha-D-ribose 1-diphosphate + AMP + H(+) [RHEA:15609]
Other members. Genes: PDIG_85100 (K9F7H2), PDIG_84800 (K9F7Y2), PDIG_71640 (K9FEU1), PDIG_61170 (K9FMF5), PDIG_45890 (K9FT14), PDIG_39170 (K9FUK7), PDIG_67520 (K9G219), PDIG_57690 (K9G5F4), PDIG_07700 (K9GC05), PDIG_42440 (K9GCR4), PDIG_01340 (K9GEQ4), PDIG_39300 (K9GEY8), PDIG_11560 (K9GTZ5)
